# RNA processing > organelle machinery > RNA modification > C-to-U RNA editing > PPR-type RNA editing factor activities > RNA editing factor (ECD1)

Organism: Arabidopsis thaliana
Source: MapMan bin assignment (PLAZA 5.0)

Genes assigned to this bin (1):
- EMB2261 (Tetratricopeptide repeat (TPR)-like superfamily protein)

Identifier: 16.11.3.3.4.55
Parent bin: RNA processing > organelle machinery > RNA modification > C-to-U RNA editing > PPR-type RNA editing factor activities
